Phospholipid metabolism in Paenibacillus vortex V453

Class: Lipid metabolism. Proteins placed by automatic annotation (unreviewed entries).

Member: acyl phosphate:glycerol-3-phosphate acyltransferase (EC 2.3.1.275). Genes: plsY (PVOR_13444, A0A2R9SVL6)
  an acyl phosphate + sn-glycerol 3-phosphate = a 1-acyl-sn-glycero-3-phosphate + phosphate [RHEA:34075]
Member: phosphate acyltransferase (EC 2.3.1.274). Genes: plsX (PVOR_23024, A0A2R9SS38)
  a fatty acyl-[ACP] + phosphate = an acyl phosphate + holo-[ACP] [RHEA:42292]
